Malonyl-CoA biosynthesis in Tsukamurella conjunctivitidis

Class: Lipid metabolism. Proteins placed by automatic annotation (unreviewed entries).

Other members. Genes: FK530_11510 (A0A5C5S2Y7)
